Exchange and demand reactions in unclassified Bacteroides (metagenomic species pangenome msp_0267)
Subsystem of Gut microbiome atlas model msp_0267, a genome-scale metabolic model of unclassified Bacteroides (metagenomic species pangenome msp_0267). It holds 144 reactions.

Boundary reactions, boundary, both ways: Cl-; Cu2+; Mg; Ca2+; H2O; H2; Fe2+; fe3; L-Alanine; L-Arginine; L-Asparagine; L-Aspartate; L-Cysteine; L-Glutamate; L-Glutamine; L-Histidine; L-Isoleucine; L-Leucine; L-Lysine; L-Methionine; L-Phenylalanine; L-Threonine; L-Tryptophan; L-Tyrosine; L-Valine; Glycine; L-Proline; Mn2+; Co2+; Folate; H+; Zn2+; L-Serine.
Boundary reactions, boundary, enters the system: Sulfate; Nitrite; Phosphate; D-Glucose; Adenosine; AMP; Deoxyadenosine; Deoxycytidine; D-Ribose; Heme; HYXN; Inosine; LACT; L-Arabinose; Maltose; Niacin; Pyridoxal; Riboflavin; Sucrose; Thyminose; Uracil; Uridine; D-Arabinose; PAN; D-Fructose; D-Mannose; L-Rhamnose; beta D-Galactose; Starch; Melibiose.
Boundary reactions, boundary, leaves the system: NH3; Biomass; Butyrate; D-Lactate; Ethanol; Formate; L-Lactate; Propionate; CO2; Acetate; Succinate; (S,S)-2,3-Butanediol; H2S; Acetaldehyde; Choline; Acetoacetate; Formaldehyde; Fumarate; indol; Isovaleric acid.
Boundary reactions, boundary, closed by default: O2; Allantoin; Amylotriose; BIOT; Cytidine; Cytosine; D-Alanine; Deoxyguanosine; Deoxyinosine; Deoxyuridine; D-Serine; GLUM; Glycerol; GSH; Guanine; Homocysteine; L-Inositol; Ornithine; PPi; XAN; 5'-Deoxyadenosine; Calomide; Carnosine; Cbl; Citrate; Cys-Gly; Dulcose; Glycolaldehyde; Maltohexaose; Methanol; N-Acetyl-D-glucosamine; PM; Putrescine; Sorbitol; Spermidine; Taurine; Thiamin; TRHL; Oxidized glutathione; Adenine; Nicotinamide; 4-Hydroxybenzoate; D-Glutamate; N-Acetyl-D-mannosamine; Siroheme; Selenate; Menaquinone 7; 2-Demethylmenaquinone 8; Menaquinone 8; Ubiquinone-8; ABEE; Neu5Ac; Nicotinamide ribonucleotide; 1,2-Diacyl-sn-glycerol dioctadecanoyl; Cholesterol; L-Fucose; Arabinan; Amylose; Melitose; H2O2; Sulfite.